Gut microbiome atlas model msp_1989: Benzoate degradation
Organism: unclassified Bacteroidales (metagenomic species pangenome msp_1989)
3 reactions.
The model file names no subsystems; reactions are grouped by the subsystem or pathway that their identifiers have in BiGG, VMH, KEGG or MetaCyc, so a group may be only a fragment of its pathway.

1. Catechol:oxygen 2,3-oxidoreductase(decyclizing), EC 1.13.11.2
   O2 + Catechol → H+ + 2-Hydroxymuconic semialdehyde  (cytosol)

2. 2-hydroxymuconic semi-aldehyde, EC 3.7.1.9
   H2O + 2-Hydroxymuconic semialdehyde → Formate + H+ + Oxopent-4-enoate  (cytosol)

3. 4-Carboxymuconolactone carboxy-lyase, EC 4.1.1.44
   H+ + 4-Carboxymuconolactone ⇌ CO2 + 3-oxoadipate-enol-lactone  (cytosol)